AGORA2 Corynebacterium mastitidis DSM 44356: Unassigned
Organism: Corynebacterium mastitidis DSM 44356
3 reactions and 2 genes.

1. ATP:(R)-Glycerate 3-Phosphotransferase Ec:2.7.1.31 (r0339)
   ATP + D-glycerate → 3-Phospho-D-glycerate + ADP + H+  (cytosol)
   Genes: B140_RS0100895
   MetaNetX MNXR2756

2. Isocitrate:NADP+ Oxidoreductase (Decarboxylating) Ec:1.1.1.42 (r0422)
   Isocitrate + NADP+ ⇌ oxalatosuccinate(3-) + H+ + NADPH  (cytosol)
   Genes: B140_RS0105965
   KEGG R01899; MetaNetX MNXR105340

3. Oxalosuccinate:NADP+ Oxidoreductase (Decarboxylating) Ec:1.1.1.42 (r0082)
   oxalatosuccinate(3-) + H+ → 2-Oxoglutarate + CO2  (cytosol)
   Genes: B140_RS0105965
   KEGG R00268; MetaNetX MNXR105305